One subsystem of 2763669.3 (emmamglass/ProbioticsAndWomensHealth), a genome-scale metabolic model of Qiania dongpingensis: 6 reactions and 14 genes.
The model file names no subsystems; reactions are grouped by the subsystem or pathway that their identifiers have in BiGG, VMH, KEGG or MetaCyc, so a group may be only a fragment of its pathway.
Gene identifiers with a prefix, such as bgz:XH91_06245, appear to be sequence matches in KEGG and can belong to other species.

reaction | equation | compartment | EC | gene rule | PMID
ATP:selenate adenylyltransferase | Selenate + ATP <-> PPi + Adenylylselenate | cytosol | 2.7.7.4 | bgz:XH91_06245 or kre:GWK63_08770 or kna:B0W47_02390 or sbj:CF168_16470 or rpe:RPE_1761 or brk:CWS35_01960 or ctyk:CTK_C12920 | -
Hydrogen selenide:NADP+ oxidoreductase | Selenite + 3 NADPH + 4 H+ <-> 3 H2O + 3 NADP + Selenide | cytosol | 1.8.1.-, 1.8.1.9 | mkn:MKAN_27165 or cso:CLS_36880 or tfa:BW733_11380 | -
methaneselenol:NADP+ oxidoreductase | Methylselenic acid + 2 NADPH + 3 H+ <-> Methaneselenol + 2 H2O + 2 NADP | cytosol | 1.8.1.9 | mkn:MKAN_27165 or cso:CLS_36880 or tfa:BW733_11380 | -
O-phosphorylhomoserine phosphate-lyase (adding selenocysteine) | O-Phosphorylhomoserine + Selenocysteine <-> Phosphate + Selenocystathionine | cytosol | 2.5.1.48 | mcb:Mycch_4083 | -
Selenocystathionine L-homocysteine-lyase (deaminating) | Selenocystathionine + H2O <-> Selenohomocysteine + NH3 + Pyruvate | cytosol | 4.4.1.8 | coo:CCU_23510 | -
5-methyltetrahydropteroyltri-L-glutamate:L-selenohomocysteine Se-methyltransferase | 5-Methyltetrahydropteroyltri-L-glutamate + Selenohomocysteine <-> Tetrahydropteroyltri-L-glutamate + Selenomethionine | cytosol | 2.1.1.13, 2.1.1.14 | bpro:PMF13cell1_00724 or daa:AKL17_2636 | -

Genes: bgz:XH91_06245, kre:GWK63_08770, kna:B0W47_02390, sbj:CF168_16470, rpe:RPE_1761, brk:CWS35_01960, ctyk:CTK_C12920, coo:CCU_23510, bpro:PMF13cell1_00724, daa:AKL17_2636, mkn:MKAN_27165, cso:CLS_36880, tfa:BW733_11380, mcb:Mycch_4083

Subsystem: Selenocompound metabolism